EIF5A hypusination in Pongo abelii

Class: Protein modification. Proteins placed by automatic annotation (unreviewed entries).

Member: deoxyhypusine monooxygenase (EC 1.14.99.29). Genes: DOHH (H2NWZ6)
  [eIF5A protein]-deoxyhypusine + AH2 + O2 = [eIF5A protein]-hypusine + A + H2O [RHEA:14101]
